A KEGG organism pathway
Organism: Rhopilema esculentum (Eukaryotes > Animals > other Eumetazoa > Cnidarians)
Genes are placed on KEGG's reference pathway by orthology. The organism may not use every step.
Only part of this genome's gene assignments is listed here.

Genes
- 135687926: small subunit ribosomal RNA [K01979]
- 135688653: 5.8S ribosomal RNA [K01986]
- 135689722: large subunit ribosomal protein L1 [K02863]
- 135681536: large subunit ribosomal protein L10 [K02864]
- 135689765: large subunit ribosomal protein L10Ae [K02865]
- 135692277: large subunit ribosomal protein L10e [K02866]
- 135692661: large subunit ribosomal protein L11 [K02867]
- 135681667: large subunit ribosomal protein L11e [K02868]
- 135680808: large subunit ribosomal protein L12e [K02870]
- 135685236: large subunit ribosomal protein L13Ae [K02872]
- 135690613: large subunit ribosomal protein L13e [K02873]
- 135690629: large subunit ribosomal protein L14e [K02875]
- 135688885: large subunit ribosomal protein L15 [K02876]
- 135696746: large subunit ribosomal protein L15e [K02877]
- 135682003: large subunit ribosomal protein L16 [K02878]
- 135684247: large subunit ribosomal protein L17 [K02879]
- 135683181: large subunit ribosomal protein L18 [K02881]
- 135692883: large subunit ribosomal protein L18Ae [K02882]
- 135692304: large subunit ribosomal protein L18e [K02883]
- 135689725: large subunit ribosomal protein L19e [K02885]
- 135682215: large subunit ribosomal protein L2 [K02886]
- 135687236: large subunit ribosomal protein L20 [K02887]
- 135692616: large subunit ribosomal protein L21 [K02888]
- 135686503: large subunit ribosomal protein L21e [K02889]
- 135686648: large subunit ribosomal protein L22 [K02890]
- 135688588: large subunit ribosomal protein L22e [K02891]
- 135695949: large subunit ribosomal protein L23 [K02892]
- 135683163: large subunit ribosomal protein L23Ae [K02893]
- 135682332: large subunit ribosomal protein L23e [K02894]
- 135687014: large subunit ribosomal protein L24 [K02895]
- 135696528: large subunit ribosomal protein L26e [K02898]
- 135692052: large subunit ribosomal protein L27 [K02899]
- 135695664: large subunit ribosomal protein L27Ae [K02900]
- 135682217: large subunit ribosomal protein L27e [K02901]
- 135695406: large subunit ribosomal protein L28 [K02902]
- 135693955: large subunit ribosomal protein L28e [K02903]
- 135683347: large subunit ribosomal protein L3 [K02906]
- 135689624: large subunit ribosomal protein L30e [K02908]
- 135686613: large subunit ribosomal protein L31e [K02910]
- 135696624: large subunit ribosomal protein L32e [K02912]
- 135689475: large subunit ribosomal protein L34e [K02915]
- 135684726: large subunit ribosomal protein L35Ae [K02917]
- 135693545: large subunit ribosomal protein L35e [K02918]
- 135687427: large subunit ribosomal protein L36e [K02920]
- 135682635: large subunit ribosomal protein L37Ae [K02921]
- 135692236: large subunit ribosomal protein L3e [K02925]
- 135696255: large subunit ribosomal protein L44e [K02929]
- 135690229: large subunit ribosomal protein L4e [K02930]
- 135683829: large subunit ribosomal protein L6e [K02934]
- 135691578: large subunit ribosomal protein L7/L12 [K02935]
- 135693752: large subunit ribosomal protein L7Ae [K02936]
- 135689729: large subunit ribosomal protein L7e [K02937]
- 135684318: large subunit ribosomal protein L8e [K02938]
- 135688075: large subunit ribosomal protein L9 [K02939]
- 135686637: large subunit ribosomal protein L9e [K02940]
- 135689554: large subunit ribosomal protein LP0 [K02941]
- 135689666: large subunit ribosomal protein LP1 [K02942]
- 135684011: large subunit ribosomal protein LP2 [K02943]
- 135695734: small subunit ribosomal protein S10e [K02947]
- 135687346: small subunit ribosomal protein S11 [K02948]
- 135681071: small subunit ribosomal protein S11e [K02949]
- 135692468: small subunit ribosomal protein S12 [K02950]
- 135688808: small subunit ribosomal protein S12e [K02951]
- 135682000: small subunit ribosomal protein S13e [K02953]
- 135681029: small subunit ribosomal protein S14e [K02955]
- 135685843: small subunit ribosomal protein S15 [K02956]
- 135691722: small subunit ribosomal protein S15Ae [K02957]
- 135687244: small subunit ribosomal protein S15e [K02958]
- 135684689: small subunit ribosomal protein S16 [K02959]
- 135695665: small subunit ribosomal protein S16e [K02960]
- 135687382: small subunit ribosomal protein S17e [K02962]
- 135693107: small subunit ribosomal protein S18e [K02964]
- 135684688: small subunit ribosomal protein S19e [K02966]
- 135693167: small subunit ribosomal protein S2 [K02967]
- 135694833: small subunit ribosomal protein S21 [K02970]
- 135688851: small subunit ribosomal protein S21e [K02971]
- 135686792: small subunit ribosomal protein S23e [K02973]
- 135681028: small subunit ribosomal protein S24e [K02974]
- 135681116: small subunit ribosomal protein S26e [K02976]
- 135683850: ubiquitin-small subunit ribosomal protein S27Ae [K02977]
- 135696801: small subunit ribosomal protein S27e [K02978]
- 135691719: small subunit ribosomal protein S2e [K02981]
- 135690797: small subunit ribosomal protein S30e [K02983]
- 135686005: small subunit ribosomal protein S3Ae [K02984]
- 135686391: small subunit ribosomal protein S3e [K02985]
- 135685587: small subunit ribosomal protein S4e [K02987]
- 135681304: small subunit ribosomal protein S5 [K02988]
- 135693933: small subunit ribosomal protein S5e [K02989]
- 135685339: small subunit ribosomal protein S6 [K02990]
- 135687015: small subunit ribosomal protein S6e [K02991]
- 135688723: small subunit ribosomal protein S7e [K02993]
- 135689532: uncharacterized protein LOC135689532 [K02995]
- 135685384: small subunit ribosomal protein S9 [K02996]
- 135691747: small subunit ribosomal protein S9e [K02997]
- 135692294: small subunit ribosomal protein SAe [K02998]
- 135696406: guanine nucleotide-binding protein subunit beta-2-like 1 protein [K14753]
- 135692148: large ribosomal subunit protein mL62-like [K15033; EC 3.1.1.29]
- 135688260: small subunit ribosomal protein S22 [K17401]
- 135685660: small subunit ribosomal protein S23 [K17402]
- 135692055: small subunit ribosomal protein S24 [K17403]
- 135692405: small ribosomal subunit protein mS25-like [K17404]
- 135689882: small subunit ribosomal protein S28 [K17407]
- 135687142: small subunit ribosomal protein S29 [K17408]
- 135694078: small subunit ribosomal protein S33 [K17411]
- 135681122: small subunit ribosomal protein S35 [K17413]
- 135687211: small subunit ribosomal protein S36 [K17414]
- 135690540: large subunit ribosomal protein L38 [K17419]
- 135684524: large subunit ribosomal protein L41 [K17422]
- 135696424: large subunit ribosomal protein L43 [K17424]
- 135692458: large subunit ribosomal protein L46 [K17427]
- 135680870: large subunit ribosomal protein L47 [K17428]
- 135691019: large subunit ribosomal protein L49 [K17430]
- 135691163: large subunit ribosomal protein L52 [K17433]
- 135694957: large subunit ribosomal protein L55 [K17436]
- 135696183: pentatricopeptide repeat domain-containing protein 3 (small subunit ribosomal protein S39) [K17659]

This pathway is Ribosome - Rhopilema esculentum.
KEGG pathway res03010
Class: Genetic Information Processing > Translation
